Glutathione metabolism in Algoriphagus boritolerans DSM 17298 = JCM 18970

Class: Sulfur metabolism. Proteins placed by automatic annotation (unreviewed entries).

Member: gamma-glutamyltransferase (EC 2.3.2.2); glutathione gamma-glutamate hydrolase (EC 3.4.19.13). Genes: SAMN03080598_02618 (A0A1H5XPM0)
  an N-terminal (5-L-glutamyl)-[peptide] + an alpha-amino acid = 5-L-glutamyl amino acid + an N-terminal L-alpha-aminoacyl-[peptide] [RHEA:23904]
  an S-substituted glutathione + H2O = an S-substituted L-cysteinylglycine + L-glutamate [RHEA:59468]
  glutathione + H2O = L-cysteinylglycine + L-glutamate [RHEA:28807]
Member: glutathione gamma-glutamate hydrolase (EC 3.4.19.13); gamma-glutamyltransferase (EC 2.3.2.2). Genes: SAMN03080598_01023 (A0A1H5U1D3)
  glutathione + H2O = L-cysteinylglycine + L-glutamate [RHEA:28807]
  an N-terminal (5-L-glutamyl)-[peptide] + an alpha-amino acid = 5-L-glutamyl amino acid + an N-terminal L-alpha-aminoacyl-[peptide] [RHEA:23904]
  an S-substituted glutathione + H2O = an S-substituted L-cysteinylglycine + L-glutamate [RHEA:59468]
